Solute transport > carrier-mediated transport > MFS superfamily > SP family > hexose transporter (VGT-type)
Ostreococcus lucimarinus, MapMan bin assignment (Mercator4 X4, Ensembl Plants 39)

Identifier: 24.2.2.1.2
Parent bin: Solute transport > carrier-mediated transport > MFS superfamily > SP family

Genes assigned to this bin (1):
- OSTLU_34203 (MFS family transporter: sugar (galactose/glucose))
